map04900 - Athalia rosae (coleseed sawfly)
KEGG pathway aroa04900
Organism: Athalia rosae (coleseed sawfly) (Eukaryotes > Animals > Insects > Hymenoptera)
The steps and any description are KEGG's general ones. This genome's genes are matched to them by orthology.

Genes
105683351: 3beta-hydroxy-Delta5-steroid dehydrogenase / steroid Delta-isomerase [K00070; EC 1.1.1.145, 5.3.3.1]
Sptr (105683747): sepiapterin reductase-like [K00072; EC 1.1.1.153]
105691343: sepiapterin reductase-like [K00072; EC 1.1.1.153]
Dhpr (105687752): dihydropteridine reductase isoform X1 [K00357; EC 1.5.1.34]
ple (105693613): tyrosine 3-monooxygenase isoform X1 [K00501; EC 1.14.16.2]
Pi3K92E (105683631): phosphatidylinositol 4,5-bisphosphate 3-kinase catalytic subunit delta isoform [K00922; EC 2.7.1.153]
105691236: lipase 3-like [K01052; EC 3.1.1.13]
105694085: lipase 3-like isoform X1 [K01052; EC 3.1.1.13]
105694087: lipase 3-like isoform X1 [K01052; EC 3.1.1.13]
110116812: lipase 3-like [K01052; EC 3.1.1.13]
105693339: neuroendocrine convertase 1-like [K01359; EC 3.4.21.93]
Pu (105690739): GTP cyclohydrolase 1 isoform X1 [K01495; EC 3.5.4.16]
105689590: aromatic-L-amino-acid decarboxylase-like [K01593; EC 4.1.1.28, 4.1.1.105]
Ddc (105689604): aromatic-L-amino-acid decarboxylase [K01593; EC 4.1.1.28, 4.1.1.105]
105689616: aromatic-L-amino-acid decarboxylase-like [K01593; EC 4.1.1.28, 4.1.1.105]
purple (105683154): 6-pyruvoyl tetrahydrobiopterin synthase isoform X1 [K01737; EC 4.2.3.12, 4.1.2.50]
105686041: glycogen synthase kinase-3 beta isoform X1 [K03083; EC 2.7.11.26]
105684462: heat shock protein 70 A1-like [K03283]
105685975: heat shock protein 68-like [K03283]
Hsc70-4 (105686374): heat shock 70 kDa protein cognate 4 [K03283]
105691047: heat shock 70 kDa protein cognate 4-like isoform X1 [K03283]
105692540: heat shock protein 70 A1-like [K03283]
125500637: heat shock protein 70 A1-like [K03283]
125500638: heat shock protein 70 A1-like [K03283]
105683160: heat shock protein 83 [K04079]
105687650: heat shock protein 83-like [K04079]
Dop1R2 (105690888): alpha-1A adrenergic receptor-like [K04136]
105686263: RYamide receptor-like isoform X2 [K04141]
Dop2R (105690923): dopamine D2-like receptor isoform X1 [K04145]
105684934: tachykinin-like peptides receptor 99D isoform X1 [K04224]
TkR86C (105688560): tachykinin-like peptides receptor 86C isoform X1 [K04224]
Lgr1 (105690936): lutropin-choriogonadotropic hormone receptor isoform X1 [K04249]
AkhR (105687518): adipokinetic hormone/corazonin-related peptide receptor variant I isoform X1 [K04280]
105688607: adipokinetic hormone/corazonin-related peptide receptor variant I-like [K04280]
Crzr (105689748): gonadotropin-releasing hormone receptor [K04280]
105688559: thyrotropin-releasing hormone receptor-like [K04282]
Ggamma1 (105693168): guanine nucleotide-binding protein subunit gamma-1 [K04347]
Dsor1 (105686666): dual specificity mitogen-activated protein kinase kinase dSOR1 isoform X1 [K04368; EC 2.7.12.2]
rl (105686674): mitogen-activated protein kinase 1 [K04371; EC 2.7.11.24]
hop (105690397): tyrosine-protein kinase hopscotch [K04447; EC 2.7.10.2]
Jra (105684483): transcription factor Jun [K04448]
Akt (105685657): RAC serine/threonine-protein kinase [K04456; EC 2.7.11.1]
105685896: CREB-binding protein isoform X2 [K04498; EC 2.3.1.48]
Med (105693387): mothers against decapentaplegic homolog 4 isoform X1 [K04501]
Galphao (105684425): guanine nucleotide-binding protein G(o) subunit alpha [K04534]
Gbeta13F (105689252): guanine nucleotide-binding protein G(I)/G(S)/G(T) subunit beta-1 isoform X1 [K04536]
Gbeta5 (105685640): guanine nucleotide-binding protein subunit beta-5 [K04539]
Ggamma30A (105688749): guanine nucleotide-binding protein subunit gamma-e [K04547]
Dh44-R1 (105693407): diuretic hormone receptor-like isoform X1 [K04578]
Galphai (105684045): guanine nucleotide-binding protein G(i) subunit alpha [K04630]
Galphas (105691499): guanine nucleotide-binding protein G(s) subunit alpha [K04632]
Galphaq (105693437): guanine nucleotide-binding protein G(q) subunit alpha isoform X3 [K04634]
sax (105685276): activin receptor type-1 [K04675; EC 2.7.11.30]
Ca-alpha1D (105691603): muscle calcium channel subunit alpha-1 isoform X1 [K04851]
Ca-alpha1T (105683788): voltage-dependent T-type calcium channel subunit alpha-1G-like isoform X2 [K04854]
slo (105690568): calcium-activated potassium channel slowpoke isoform X24 [K04936]
trp (105682943): transient receptor potential protein [K04967]
Trpgamma (105690159): transient receptor potential-gamma protein isoform X1 [K04967]
105691211: gamma-aminobutyric acid receptor alpha-like isoform X2 [K05175]
Grd (105691239): gamma-aminobutyric acid receptor alpha-like [K05175]
Rdl (105691160): gamma-aminobutyric acid receptor subunit beta isoform X10 [K05181]
Lcch3 (105691302): gamma-aminobutyric acid receptor subunit beta-like isoform X1 [K05181]
GluRIB (105691168): glutamate receptor 1 isoform X2 [K05199]
Nmdar1 (105689382): glutamate [NMDA] receptor subunit 1 isoform X1 [K05208]
Nmdar2 (105683833): glutamate receptor ionotropic, NMDA 2B isoform X1 [K05210]
105689062: neurophysin 1-like [K05242]
Plc21C (105684606): 1-phosphatidylinositol 4,5-bisphosphate phosphodiesterase classes I and II isoform X1 [K05858; EC 3.1.4.11]
105690957: 1-phosphatidylinositol 4,5-bisphosphate phosphodiesterase [K05858; EC 3.1.4.11]
105692747: 1-phosphatidylinositol 4,5-bisphosphate phosphodiesterase-like [K05858; EC 3.1.4.11]
CrebB (105691681): cyclic AMP-responsive element-binding protein 1 isoform X1 [K05870]
HDAC1 (105684702): histone deacetylase HDAC1 [K06067; EC 3.5.1.98]
Hsl (105692443): hormone-sensitive lipase [K07188; EC 3.1.1.79]
SREBP (105693128): sterol regulatory element-binding protein 1 [K07197]
Tor (105687498): serine/threonine-protein kinase mTOR [K07203; EC 2.7.11.1]
105684615: tubulin beta chain [K07375]
105689740: tubulin beta chain isoform X1 [K07375]
105690538: tubulin beta chain-like isoform X2 [K07375]
105691464: tubulin beta chain-like [K07375]
105691465: tubulin beta chain-like [K07375]
105691481: tubulin beta-1 chain [K07375]
105691488: tubulin beta chain-like [K07375]
Adcy2 (105685036): adenylate cyclase type 2 [K08042; EC 4.6.1.1]
ACXD (105688167): adenylate cyclase type 2-like isoform X2 [K08042; EC 4.6.1.1]
Ac3 (105692401): adenylate cyclase type 3 [K08043; EC 4.6.1.1]
Adcy8 (105683907): adenylyl cyclase 78C [K08048; EC 4.6.1.1]
kar (110116786): monocarboxylate transporter 10 isoform X1 [K08187]
Hr38 (105686787): nuclear receptor subfamily 4 group A member 2 isoform X1 [K08558]
CrebA (105685619): cyclic AMP response element-binding protein A-like isoform X1 [K09048]
105689314: GATA-binding factor A-like isoform X1 [K09183]
105690127: homeobox protein Nkx-2.4-like [K09342]
Lim3 (105689591): LIM/homeobox protein Lhx3 isoform X2 [K09374]
105690655: forkhead box protein I3-like isoform X1 [K09405]
CycD (105685428): G1/S-specific cyclin-D2 [K10151]
Stat92E (105693409): signal transducer and activator of transcription 5B [K11224]
105684801: estradiol 17-beta-dehydrogenase 8 [K13370; EC 1.1.1.62, 1.1.1.239]
105689367: dual oxidase-like isoform X2 [K13411; EC 1.6.3.1, 1.11.1.-]
Duox (105690261): dual oxidase isoform X1 [K13411; EC 1.6.3.1, 1.11.1.-]
put (105693224): activin receptor type-2A isoform X1 [K13596; EC 2.7.11.30]
MED14 (105686341): mediator of RNA polymerase II transcription subunit 14 isoform X1 [K15156]
105692794: ETS-related transcription factor Elf-5-like isoform X1 [K17101]
105688150: leucine-rich repeat-containing G-protein coupled receptor 6-like isoform X2 [K17256]
105691039: leucine-rich repeat-containing protein 15-like [K17256]
105692580: insulin-like growth factor-binding protein complex acid labile subunit [K17256]
ltl (105693817): insulin-like growth factor-binding protein complex acid labile subunit isoform X1 [K17256]
125501473: leucine-rich repeat-containing G-protein coupled receptor 6-like [K17256]
105685964: GATA-binding factor 3 isoform X1 [K17894]
Smox (105683750): mothers against decapentaplegic homolog 3 [K23605]
